LPS lipid A biosynthesis in Thermosediminibacter oceani DSM 16646

Class: Bacterial outer membrane biogenesis. Proteins placed by automatic annotation (unreviewed entries).

Member: UDP-N-acetylglucosamine diphosphorylase (EC 2.7.7.23); glucosamine-1-phosphate N-acetyltransferase (EC 2.3.1.157). Genes: glmU (Toce_0048, D9RZE7)
  N-acetyl-alpha-D-glucosamine 1-phosphate + UTP + H(+) = UDP-N-acetyl-alpha-D-glucosamine + diphosphate [RHEA:13509]
  alpha-D-glucosamine 1-phosphate + acetyl-CoA = N-acetyl-alpha-D-glucosamine 1-phosphate + CoA + H(+) [RHEA:13725]
